sm00_JCVI-syn3A (BeeAnka/EFMlrs), a genome-scale metabolic model of synthetic bacterium JCVI-Syn3A: subsystems with one or two reactions
The model file names no subsystems; reactions are grouped by the subsystem or pathway that their identifiers have in BiGG, VMH, KEGG or MetaCyc, so a group may be only a fragment of its pathway.

Pyruvate metabolism
- Acetyl-CoA + Phosphate => Acetyl phosphate + CoA in the cytosol. Phosphotransacetylase (EC 2.3.1.8), encoded by MMSYN1_0229.
- Acetyl phosphate + ADP => Acetate + ATP in the cytosol. Acetate kinase (EC 2.7.2.1, 2.7.2.15), encoded by MMSYN1_0230.

Histidine metabolism
- ATP + D-ribose 5-phosphate => AMP + H+ + 5-Phospho-alpha-D-ribose 1-diphosphate in the cytosol. Phosphoribosylpyrophosphate synthetase (EC 2.7.6.1), encoded by MMSYN1_0831.

Oxidative Phosphorylation
- H+ + NADPH + Oxidized thioredoxin => NADP+ + Reduced thioredoxin in the cytosol. Thioredoxin reductase (NADPH) (EC 1.6.4.5, 1.8.1.9), encoded by MMSYN1_0819 and MMSYN1_0065.
- ATP [cytosol] + Calcium [extracellular space] + H2O [cytosol] => ADP [cytosol] + Calcium [cytosol] + H+ [cytosol] + Phosphate [cytosol]. Calcium transport via ABC system (EC 3.6.3, 3.6.3.8), encoded by MMSYN1_0879.

Anaplerotic Reactions
- H2O + Diphosphate => H+ + 2 Phosphate in the cytosol. Inorganic diphosphatase (EC 3.6.1.1), encoded by MMSYN1_0344.

Purine metabolism
- ATP + Deoxyadenosine => ADP + DAMP + H+ in the cytosol. Deoxyadenosine kinase (EC 2.7.1.145, 2.7.1.74, 2.7.1.76), encoded by MMSYN1_0330 or MMSYN1_0382.

Pyrimidine metabolism
- DADP + H+ + Phosphoenolpyruvate => DATP + Pyruvate in the cytosol. Pyruvate kinase(5) (EC 2.7.1.40), encoded by MMSYN1_0221.
- DCMP + H2O => DUMP + NH3 in the cytosol. DCMP deaminase (EC 3.5.4.12), encoded by MMSYN1_0515.

Purine and Pyrimidine Biosynthesis
- ATP + L-Glutamine + H2O + UTP => ADP + CTP + L-Glutamate + 2 H+ + Phosphate in the cytosol. CTP synthase (glutamine) (EC 6.3.4.2), encoded by MMSYN1_0129.

Vitamins and Cofactor Biosynthesis
- apoprotein (acyl carrier protein) + CoA => Acyl carrier protein + H+ + Adenosine 3',5'-bisphosphate in the cytosol. Acyl Carrier Protein Synthase (EC 3, 3.6.1.-), encoded by MMSYN1_0513 and MMSYN1_0621.

Cysteine Metabolism
- H2O + Adenosine 3',5'-bisphosphate => AMP + Phosphate in the cytosol. 3',5'-bisphosphate nucleotidase (EC 3.1.3.7, 3.1.3.97), encoded by MMSYN1_0139.

Cell Wall/Membrane/Envelope Metabolism
- 1-acyl-glycerol 3-phosphate + ACP-R => Acyl carrier protein + phosphatidic acid in the cytosol. 1-acylglycerol-3-phosphate O-acyltransferase, encoded by MMSYN1_0512.

Galactose metabolism
- D-Glucose 1-phosphate + H+ + UTP => Diphosphate + UDP-glucose in the cytosol. GALU, encoded by MMSYN1_0115.

Cell Envelope Biosynthesis
- UDP-galactose => UDP-galactofuranose in the cytosol. UDPgalactopyranose mutase (EC 5.4.99.9), encoded by MMSYN1_0814.

Glutamate metabolism
- ATP + L-Glutamine + L-glutamyl-tRNA(Gln) + H2O => ADP + L-Glutaminyl-tRNA(Gln) + L-Glutamate + H+ + Phosphate in the cytosol. Glutamyl-tRNA(Gln) amidotransferase (EC 6.3.5.7), encoded by MMSYN1_0687 and MMSYN1_0688 and MMSYN1_0689.

tRNA Metabolism
- ATP + L-Glutamate + TRNA(Gln) => AMP + L-glutamyl-tRNA(Gln) + Diphosphate in the cytosol. Glutamyl-tRNA synthetase (Gln) (EC 6.1.1.24), encoded by MMSYN1_0126.

Folate Metabolism
- 5,10-methylenetetrahydrofolate tri-L-glutamate + NADP+ => 5,10-methenyltetrahydrofolate tri-L-glutamate + NADPH in the cytosol. Methylenetetrahydrofolate dehydrogenase (NADP) (EC 1.5.1.5), encoded by MMSYN1_0684.
- 5-formyltetrahydrofolate tri-L-glutamate + ATP => ADP + 5,10-methenyltetrahydrofolate tri-L-glutamate + Phosphate in the cytosol. 5 formethyltetrahydrofolate cyclo ligase (EC 6.3.3.2), encoded by MMSYN1_0443.

Glycine, serine, alanine, and threonine metabolism
- H2O + 5,10-methenyltetrahydrofolate tri-L-glutamate => 5-formyltetrahydrofolate tri-L-glutamate + H+ in the cytosol. GHMT2, encoded by MMSYN1_0799.